AGORA2 Bacteroides uniformis ERR1022271: Folate metabolism
Organism: Bacteroides uniformis ERR1022271
25 reactions and 22 genes.

- chorismate + L-glutamine → 4-amino-4-deoxychorismate + L-glutamate in the cytosol. 4-amino-4-deoxychorismate synthase (EC 2.6.1.85), encoded by ERR1022271.contigs.RAST.CDS.4183 or ERR1022271.contigs.RAST.CDS.4183 or ERR1022271.contigs.RAST.CDS.4116.
- 4-amino-4-deoxychorismate → 4-Aminobenzoate + H+ + Pyruvate in the cytosol. 4-aminobenzoate synthase (EC 4.1.3.38), encoded by ERR1022271.contigs.RAST.CDS.4115.
- 2-Amino-4-hydroxy-6-hydroxymethyl-7,8-dihydropteridine + 4-Aminobenzoate → Dihydropteroate + H2O in the cytosol. dihydropteroate synthase (EC 2.5.1.15), encoded by ERR1022271.contigs.RAST.CDS.2054.
- ATP + Dihydropteroate + L-glutamate → ADP + 7,8-Dihydrofolate + H+ + phosphate in the cytosol. dihydrofolate synthase (EC 6.3.2.12), encoded by ERR1022271.contigs.RAST.CDS.1388 and ERR1022271.contigs.RAST.CDS.1388.
- 7,8-Dihydrofolate + NADP+ ⇌ Folate + NADPH in the cytosol. dihydrofolate reductase (EC 1.5.1.3), encoded by ERR1022271.contigs.RAST.CDS.3007.
- 7,8-Dihydrofolate + H+ + NADPH ⇌ NADP+ + 5,6,7,8-Tetrahydrofolate in the cytosol. Dihydrofolate Reductase (EC 1.5.1.3), encoded by ERR1022271.contigs.RAST.CDS.3007.
- ATP + L-glutamate + 5,6,7,8-Tetrahydrofolate → ADP + H+ + phosphate + Tetrahydrofolyl-[Glu](2) in the cytosol. TetrahydrofolateL-glutamate gamma-ligase (ADP-forming) (EC 6.3.2.17), encoded by ERR1022271.contigs.RAST.CDS.1388 and ERR1022271.contigs.RAST.CDS.1388.
- ATP + Formate + 5,6,7,8-Tetrahydrofolate → 10-Formyltetrahydrofolate + ADP + phosphate in the cytosol. Formate-Tetrahydrofolate Ligase (EC 6.3.2.17), encoded by ERR1022271.contigs.RAST.CDS.3969.
- 10-Formyltetrahydrofolate + ATP + 4 L-glutamate → 10-formyltetrahydrofolate-[Glu](5) + ADP + 3 H2O + H+ + phosphate in the cytosol. Folylpolyglutamate Synthetase (10Fthf) (EC 6.3.2.17), encoded by ERR1022271.contigs.RAST.CDS.1388 and ERR1022271.contigs.RAST.CDS.1388.
- 10-Formyltetrahydrofolate + H2O → Formate + H+ + 5,6,7,8-Tetrahydrofolate in the cytosol. formyltetrahydrofolate deformylase (EC 3.5.1.10), encoded by ERR1022271.contigs.RAST.CDS.1364.
- 5-Formiminotetrahydrofolate + L-glutamate ⇌ N-Formimidoyl-L-glutamate + H+ + 5,6,7,8-Tetrahydrofolate in the cytosol. Glutamate formiminotransferase (EC 2.1.2.5) @ Glutamate formyltransferase, encoded by ERR1022271.contigs.RAST.CDS.520.
- H2O + 5,10-Methenyltetrahydrofolate ⇌ 10-Formyltetrahydrofolate + H+ in the cytosol. Methenyltetrahydrofolate Cyclohydrolase (EC 3.5.4.9), encoded by ERR1022271.contigs.RAST.CDS.3969 or (ERR1022271.contigs.RAST.CDS.3174 and ERR1022271.contigs.RAST.CDS.3174).
- 2-Amino-4-hydroxy-6-hydroxymethyl-7,8-dihydropteridine diphosphate + 4-Aminobenzoate → Dihydropteroate + Diphosphate in the cytosol. dihydropteroate synthase (EC 2.5.1.15), encoded by ERR1022271.contigs.RAST.CDS.2054.
- 7,8-dihydroneopterin 3-triphosphate(4-) + 3 H2O → Dihydroneopterin + 2 H+ + 3 phosphate in the cytosol. alkaline phosphatase (Dihydroneopterin) (EC 3.1.3.1), encoded by ERR1022271.contigs.RAST.CDS.2849 or ERR1022271.contigs.RAST.CDS.2065 or ERR1022271.contigs.RAST.CDS.972 or ERR1022271.contigs.RAST.CDS.199.
- Dihydroneopterin → 2-Amino-4-hydroxy-6-hydroxymethyl-7,8-dihydropteridine + glycolaldehyde in the cytosol. dihydroneopterin aldolase (EC 4.1.2.25), encoded by ERR1022271.contigs.RAST.CDS.2920.
- 2-Amino-4-hydroxy-6-hydroxymethyl-7,8-dihydropteridine + ATP → 2-Amino-4-hydroxy-6-hydroxymethyl-7,8-dihydropteridine diphosphate + AMP + H+ in the cytosol. 2-amino-4-hydroxy-6-hydroxymethyldihydropteridine diphosphokinase (EC 2.7.6.3), encoded by ERR1022271.contigs.RAST.CDS.277 or ERR1022271.contigs.RAST.CDS.3977.
- meso-2,6-Diaminoheptanedioate + H2O + NADP+ ⇌ H+ + L-2-Amino-6-oxopimelate + NADPH + Ammonium in the cytosol. Meso-diaminopimelate D-dehydrogenase (EC 1.4.1.16), encoded by ERR1022271.contigs.RAST.CDS.3063.
- 5-Formiminotetrahydrofolate + 2 H+ ⇌ 5,10-Methenyltetrahydrofolate + Ammonium in the cytosol. Formiminotetrahydrofolate Cyclodeaminase (Ec 4.3.1.4) (EC 3.2.1.18), encoded by ERR1022271.contigs.RAST.CDS.518.
- 5,10-Methylenetetrahydrofolate + NADP+ ⇌ 5,10-Methenyltetrahydrofolate + NADPH in the cytosol. Methylenetetrahydrofolate Dehydrogenase (NADP) (EC 1.5.1.5), encoded by ERR1022271.contigs.RAST.CDS.3174 and ERR1022271.contigs.RAST.CDS.3174.
- 5-formyltetrahydrofolate(2-) + ATP → ADP + 5,10-Methenyltetrahydrofolate + phosphate in the cytosol. 5-Formethyltetrahydrofolate Cyclo-Ligase (EC 6.3.3.2), encoded by ERR1022271.contigs.RAST.CDS.627.
- 5-Methyltetrahydrofolate + NADP+ ⇌ 2 H+ + 5,10-Methylenetetrahydrofolate + NADPH in the cytosol. methylenetetrahydrofolate reductase NADPH2 (EC 1.5.1.20), encoded by ERR1022271.contigs.RAST.CDS.4092.
- GTP + H2O → Formamidopyrimidine nucleoside triphosphate in the cytosol. GTP 7, 8-8, 9-Dihydrolase (EC 3.5.4.16), encoded by ERR1022271.contigs.RAST.CDS.2815.
- Formamidopyrimidine nucleoside triphosphate + H2O → 2,5-Diaminopyrimidine nucleoside triphosphate + Formate + H+ in the cytosol. Formamidopyrimidine Nucleoside Triphosphate 7, 8-8, 9-Dihydrolase (EC 3.5.4.16), encoded by ERR1022271.contigs.RAST.CDS.2815.
- 2,5-Diaminopyrimidine nucleoside triphosphate → 2,5-Diamino-6-(5-triphosphoryl-3,4-trihydroxy-2-oxopentyl)- amino-4-oxopyrimidine in the cytosol. GTP 7, 8-8, 9-Dihydrolase (EC 3.5.4.16), encoded by ERR1022271.contigs.RAST.CDS.2815.
- 7,8-dihydroneopterin 3-triphosphate(4-) + H2O → 2,5-Diamino-6-(5-triphosphoryl-3,4-trihydroxy-2-oxopentyl)- amino-4-oxopyrimidine in the cytosol. 2-Amino-4-Hydroxy-6- (Erythro-1, 2, 3-Trihydroxypropyl) Dihydropteridine Triphosphate 7, 8-8, 9-Dihydrolase (EC 3.5.4.16), encoded by ERR1022271.contigs.RAST.CDS.2815.